# Homologous recombination - Roseateles sp. DAIF2
KEGG pathway kia03440
Organism: Roseateles sp. DAIF2 (Prokaryotes > Bacteria > Betaproteobacteria > Roseateles)
Projected from a reference pathway through KEGG orthologs, so not all of it need apply to this organism.
Class: Genetic Information Processing > Replication and repair

Homologous recombination (HR) is essential for the accurate repair of DNA double-strand breaks (DSBs), potentially lethal lesions. HR takes place in the late S-G2 phase of the cell cycle and involves the generation of a single-stranded region of DNA, followed by strand invasion, formation of a Holliday junction, DNA synthesis using the intact strand as a template, branch migration and resolution. It is investigated that RecA/Rad51 family proteins play a central role. The breast cancer susceptibility protein Brca2 and the RecQ helicase BLM (Bloom syndrome mutated) are tumor suppressors that maintain genome integrity, at least in part, through HR.

[Genes]
* recJ (G8A07_08570): single-stranded-DNA-specific exonuclease RecJ [K07462; EC 3.1.-.-]
* ssb (G8A07_26055): single-stranded DNA-binding protein [K03111]
* recO (G8A07_07355): DNA repair protein RecO [K03584]
* recR (G8A07_19180): recombination protein RecR [K06187]
* recA (G8A07_26290): recombinase RecA [K03553]
* polA (G8A07_08755): DNA polymerase I [K02335; EC 2.7.7.7]
* ruvA (G8A07_24870): Holliday junction branch migration protein RuvA [K03550]
* ruvB (G8A07_24875): Holliday junction branch migration DNA helicase RuvB [K03551; EC 5.6.2.4]
* ruvC (G8A07_21840): crossover junction endodeoxyribonuclease RuvC [K01159; EC 3.1.21.10]
* recG (G8A07_01125): ATP-dependent DNA helicase RecG [K03655; EC 5.6.2.4]
* dnaE (G8A07_12425): DNA polymerase III subunit alpha [K02337; EC 2.7.7.7]
* G8A07_00010: DNA polymerase III subunit beta [K02338; EC 2.7.7.7]
* dnaX (G8A07_19190): DNA polymerase III subunit gamma/tau [K02343; EC 2.7.7.7]
* G8A07_27025: DNA polymerase III subunit delta [K02340; EC 2.7.7.7]
* holB (G8A07_14195): DNA polymerase III subunit delta' [K02341; EC 2.7.7.7]
* G8A07_00445: 3'-5' exonuclease [K02342; EC 2.7.7.7]
* dnaQ (G8A07_10875): DNA polymerase III subunit epsilon [K02342; EC 2.7.7.7]
* G8A07_11550: DNA polymerase III subunit chi [K02339; EC 2.7.7.7]
* G8A07_03155: primosomal protein N' [K04066; EC 5.6.2.4]
* priB (G8A07_19405): primosomal replication protein N [K02686]
